Carbohydrate-active enzymes of one genome, by CAZy family (locus or protein name [GenBank protein]).
Glycoside Hydrolases (GH) in 36 proteins; GlycosylTransferases (GT) in 42 proteins; Polysaccharide Lyases (PL) in 6 proteins; Carbohydrate Esterases (CE) in 2 proteins; Carbohydrate-Binding Modules (CBM) in 8 proteins

GH3
  ACTABT_10035 (BglX) [XYR23577.1]
  ACTABT_19705 (NagZ) [XYR20821.1]
  ACTABT_20535 [XYR24187.1]
  ACTABT_19030 [XYR20698.1]
  ACTABT_18495 [XYR20600.1]
GH5
  ACTABT_00490 (fragment) [XYR24017.1]
GH8
  ACTABT_24535 (BcsZ) [XYR21721.1]
GH13
  ACTABT_16480 (TreS) [XYR20231.1]
  ACTABT_14890 [XYR19934.1]
  ACTABT_16475 [XYR20230.1]
  ACTABT_18285 [XYR20561.1]
GH15
  ACTABT_18240 [XYR20552.1]
  ACTABT_15420 [XYR20033.1]
GH19
  ACTABT_07560 [XYR23126.1]
GH23
  ACTABT_14265 [XYR19815.1]
  ACTABT_19770 [XYR20834.1]
  ACTABT_22445 (MltF) [XYR21333.1]
  ACTABT_22930 [XYR21427.1]
  ACTABT_16075 [XYR24151.1]
GH23+CBM50+CBM50+CBM50
  ACTABT_20640 [XYR20998.1]
GH32
  ACTABT_00540 [XYR21841.1]
GH33
  ACTABT_12640 [XYR19509.1]
GH39
  ACTABT_19825 [XYR20845.1]
GH68
  ACTABT_14520 [XYR19864.1]
GH73
  ACTABT_12830 (FlgJ) [XYR19545.1]
GH77
  ACTABT_18280 (MalQ) [XYR20560.1]
GH102
  ACTABT_24555 (MltA) [XYR21725.1]
GH103
  ACTABT_01165 [XYR21956.1]
  ACTABT_01195 (MltB) [XYR21962.1]
GH128
  ACTABT_18480 [XYR20597.1]
GH186
  ACTABT_02435 [XYR22188.1]
  ACTABT_04190 [XYR22498.1]
GHnc
  ACTABT_22565 (fragment) [XYR21357.1]
GT2
  ACTABT_12850 [XYR19549.1]
  ACTABT_24255 [XYR21678.1]
  ACTABT_14695 [XYR19899.1]
  ACTABT_24260 [XYR21679.1]
  ACTABT_06825 [XYR22991.1]
  ACTABT_02005 [XYR22108.1]
  ACTABT_24310 [XYR21686.1]
  ACTABT_24545 (BcsA) [XYR21723.1]
  ACTABT_02430 (MdoH) [XYR22187.1]
  ACTABT_17160 (ArnC) [XYR20360.1]
  ACTABT_23600 (Alg8) [XYR21553.1]
GT2+GT2
  ACTABT_12845 [XYR19548.1]
GT4
  ACTABT_19830 [XYR20846.1]
  ACTABT_02040 [XYR22115.1]
  ACTABT_24270 [XYR21681.1]
  ACTABT_19835 [XYR20847.1]
  ACTABT_24225 [XYR21673.1]
  ACTABT_24350 [XYR21694.1]
  ACTABT_19820 [XYR20844.1]
  ACTABT_23865 [XYR21604.1]
GT4+GT4
  ACTABT_24320 [XYR21688.1]
GT5
  ACTABT_18270 (GlgA) [XYR20558.1]
GT9
  ACTABT_02050 (WaaF) [XYR22117.1]
  ACTABT_02045 (WaaC) [XYR22116.1]
GT19
  ACTABT_22015 (LpxB) [XYR21251.1]
GT28
  ACTABT_09555 (MurG) [XYR23483.1]
GT30
  ACTABT_01945 (WaaA) [XYR22097.1]
GT35
  ACTABT_02450 [XYR22191.1]
GT51
  ACTABT_06495 (MtgA) [XYR22927.1]
  ACTABT_06660 [XYR24081.1]
  ACTABT_01315 (PbpC) [XYR21984.1]
  ACTABT_00075 (MrcB) [XYR21754.1]
GT83
  ACTABT_17175 (ArnT) [XYR20363.1]
GT104
  ACTABT_12000 (EarP) [XYR23946.1]
GT119
  ACTABT_09550 (FtsW) [XYR23482.1]
  ACTABT_01200 (RodA) [XYR24024.1]
GTnc
  ACTABT_18315 [XYR20567.1]
  ACTABT_24265 [XYR21680.1]
  ACTABT_16240 [XYR20186.1]
  ACTABT_01990 [XYR22105.1]
  ACTABT_23775 [XYR21586.1]
  ACTABT_12705 [XYR19522.1]
PL1
  ACTABT_10075 [XYR23584.1]
  ACTABT_10850 [XYR23732.1]
PL3
  ACTABT_22955 [XYR21430.1]
PL5
  ACTABT_23630 [XYR21559.1]
PL7
  ACTABT_02115 [XYR22129.1]
  ACTABT_20165 [XYR20909.1]
CE4
  ACTABT_20395 (PuuE) [XYR20953.1]
CE11
  ACTABT_09585 (LpxC) [XYR23489.1]
CBM48+GH13
  ACTABT_16485 (GlgB) [XYR20232.1]
  ACTABT_18295 (GlgX) [XYR20563.1]
  ACTABT_18275 (TreZ) [XYR20559.1]
CBM50
  ACTABT_04735 [XYR22598.1]
  ACTABT_21930 [XYR21235.1]
  ACTABT_01800 [XYR22071.1]
  ACTABT_03560 (LysM) [XYR22385.1]

The entry described above is Pseudomonas syringae DGA9CS5-8.